L-methionine biosynthesis via salvage pathway in Sporomusa termitida

Class: Amino-acid biosynthesis. Proteins placed by automatic annotation (unreviewed entries).

Sub-pathway: L-methionine from S-methyl-5-thio-alpha-D-ribose 1-phosphate
Step 1 of 6: S-methyl-5-thioribose-1-phosphate isomerase (EC 5.3.1.23). Genes: mtnA (SPTER_19660, A0A517DTL9)
  5-(methylsulfanyl)-alpha-D-ribose 1-phosphate = 5-(methylsulfanyl)-D-ribulose 1-phosphate [RHEA:19989]
